AMP biosynthesis via salvage pathway in Corynebacterium pelargi

Class: Purine metabolism. Proteins placed by automatic annotation (unreviewed entries).

Sub-pathway: AMP from ADP
Step 1 of 1: adenylate kinase (EC 2.7.4.3). Genes: adk (CPELA_09090, A0A410WAR6)
  AMP + ATP = 2 ADP [RHEA:12973]

Sub-pathway: AMP from adenine
Step 1 of 1: adenine phosphoribosyltransferase (EC 2.4.2.7). Genes: apt (CPELA_05000, A0A410W8J3)
  AMP + diphosphate = 5-phospho-alpha-D-ribose 1-diphosphate + adenine [RHEA:16609]
